Fatty acid beta-oxidation in Solitalea canadensis DSM 3403

Class: Lipid metabolism. Proteins placed by automatic annotation (unreviewed entries).

Member: 3-hydroxyacyl-CoA dehydrogenase (EC 1.1.1.35). Genes: Solca_3143 (H8KNM3)
  a (3S)-3-hydroxyacyl-CoA + NAD(+) = a 3-oxoacyl-CoA + NADH + H(+) [RHEA:22432]
